MapMan bin: Secondary metabolism > terpenoids > methylerythritol phosphate (MEP) pathway > 4-diphosphocytidyl-2-C-methyl-D-erythritol synthase
Species: Lotus japonicus
Database: MapMan bin assignment (PLAZA 5.0)
Identifier: 9.1.2.4
Parent bin: Secondary metabolism > terpenoids > methylerythritol phosphate (MEP) pathway

Genes assigned to this bin (1):
- Lj4g0018255
